Organism: Daucus carota
Source: MapMan bin assignment (PLAZA 5.0)

Genes assigned to this bin (3):
- DCAR_009553
- DCAR_012851
- DCAR_021905

MapMan bin: RNA biosynthesis > transcriptional regulation > C2C2 transcription factor superfamily > GATA trancription factor families > transcription factor (C-GATA)
Identifier: 15.5.1.3.2
Parent bin: RNA biosynthesis > transcriptional regulation > C2C2 transcription factor superfamily > GATA trancription factor families
